Pathway: Pentose and glucuronate interconversions - Lacticaseibacillus parahuelsenbergensis
KEGG pathway lpah00040
Organism: Lacticaseibacillus parahuelsenbergensis (Prokaryotes > Bacteria > Bacilli > Lacticaseibacillus)
Projected from a reference pathway through KEGG orthologs, so not all of it need apply to this organism.
Only part of this genome's gene assignments is listed here.
Class: Metabolism > Carbohydrate metabolism

Reactions
beta-D-Glucuronoside => D-Glucuronate. H2O + beta-D-Glucuronoside <=> D-Glucuronate + Alcohol (R01478, EC 3.2.1.31). Catalysed by beta-glucuronidase: uidA (LACPH_000043).
D-Glucose 1-phosphate => UDP-glucose. UTP + D-Glucose 1-phosphate <=> Diphosphate + UDP-glucose (R00289, EC 2.7.7.9). Catalysed by UTP--glucose-1-phosphate uridylyltransferase: galU (LACPH_001012).
D-Glucuronate <=> D-Fructuronate (R01482, EC 5.3.1.12). Catalysed by glucuronate isomerase: uxaC (LACPH_000048).
D-Galacturonate <=> D-Tagaturonate (R01983, EC 5.3.1.12). Catalysed by glucuronate isomerase: uxaC.
L-Xylulose <=> L-Xylulose 1-phosphate. ATP + L-Xylulose <=> ADP + L-Xylulose 1-phosphate (R01902, EC 2.7.1.5). Catalysed by rhamnulokinase: LACPH_002515.
L-Xylulose 1-phosphate <=> Glycerone phosphate + Glycolaldehyde (R01785, EC 4.1.2.19). Catalysed by rhamnulose-1-phosphate aldolase: rhaD (LACPH_001806), rhaD (LACPH_002549).
2-Dehydro-3-deoxy-D-gluconate <=> (4S)-4,6-Dihydroxy-2,5-dioxohexanoate. 2-Dehydro-3-deoxy-D-gluconate + NAD+ <=> (4S)-4,6-Dihydroxy-2,5-dioxohexanoate + NADH + H+ (R01542, EC 1.1.1.127). Catalysed by 2-dehydro-3-deoxy-D-gluconate 5-dehydrogenase: kduD (LACPH_002580).
D-Ribulose 5-phosphate <=> D-Xylulose 5-phosphate (R01529, EC 5.1.3.1). Catalysed by ribulose-phosphate 3-epimerase: rpe (LACPH_001500), rpe (LACPH_002647).
L-Arabinose <=> L-Ribulose (R01761, EC 5.3.1.4). Catalysed by L-arabinose isomerase: araA (LACPH_002587).
L-Ribulose 5-phosphate <=> L-Xylulose 5-phosphate (R03244, EC 5.1.3.22). Catalysed by L-ribulose-5-phosphate 3-epimerase: LACPH_002626.
